Pathway: Thiamine metabolism - Pseudoxanthomonas suwonensis 11-1
KEGG pathway psu00730
Organism: Pseudoxanthomonas suwonensis 11-1 (Prokaryotes > Bacteria > other Gammaproteobacteria > Pseudoxanthomonas)
Projected from a reference pathway through KEGG orthologs, so not all of it need apply to this organism.
Class: Metabolism > Metabolism of cofactors and vitamins

Thiamine biosynthesis, prokaryotes, AIR (+ DXP/tyrosine) => TMP/TPP (module M00127, partly present)
(1) Sulfur-carrier protein => Adenylyl-[sulfur-carrier protein]. Reaction R07459. No gene is listed for this step.
(2) Adenylyl-[sulfur-carrier protein] => Thiocarboxy-[sulfur-carrier protein]. Reaction R07461. No gene is listed for this step.
(3) New starting compound: L-Tyrosine => Iminoglycine. Reaction R10246. No gene is listed for this step.
(4) 1-Deoxy-D-xylulose 5-phosphate + Iminoglycine + Thiocarboxy-[sulfur-carrier protein] => 2-[(2R,5Z)-2-Carboxy-4-methylthiazol-5(2H)-ylidene]ethyl phosphate. 1-Deoxy-D-xylulose 5-phosphate + Iminoglycine + Thiocarboxy-[sulfur-carrier protein] <=> 2-[(2R,5Z)-2-Carboxy-4-methylthiazol-5(2H)-ylidene]ethyl phosphate + Sulfur-carrier protein + 2 H2O (R10247, EC 2.8.1.10). Catalysed by thiazole synthase: Psesu_0484.
(5) 2-[(2R,5Z)-2-Carboxy-4-methylthiazol-5(2H)-ylidene]ethyl phosphate => 2-(2-Carboxy-4-methylthiazol-5-yl)ethyl phosphate. Reaction R09977. No gene is listed for this step.
(6) New starting compound: Aminoimidazole ribotide => 4-Amino-2-methyl-5-(phosphooxymethyl)pyrimidine. Aminoimidazole ribotide + S-Adenosyl-L-methionine <=> 4-Amino-2-methyl-5-(phosphooxymethyl)pyrimidine + 5'-Deoxyadenosine + L-Methionine + Formate + CO (R03472, EC 4.1.99.17). Catalysed by phosphomethylpyrimidine synthase: Psesu_0451.
(7) 4-Amino-2-methyl-5-(phosphooxymethyl)pyrimidine => 4-Amino-5-hydroxymethyl-2-methylpyrimidine diphosphate. ATP + 4-Amino-2-methyl-5-(phosphooxymethyl)pyrimidine <=> ADP + 4-Amino-5-hydroxymethyl-2-methylpyrimidine diphosphate (R04509, EC 2.7.4.7). Catalysed by hydroxymethylpyrimidine/phosphomethylpyrimidine kinase: Psesu_1026.
(8) 4-Amino-5-hydroxymethyl-2-methylpyrimidine diphosphate + 2-(2-Carboxy-4-methylthiazol-5-yl)ethyl phosphate => Thiamin monophosphate. 4-Amino-5-hydroxymethyl-2-methylpyrimidine diphosphate + 2-(2-Carboxy-4-methylthiazol-5-yl)ethyl phosphate <=> Thiamin monophosphate + Diphosphate + CO2 (R10712, EC 2.5.1.3). Catalysed by thiamine-phosphate pyrophosphorylase: Psesu_2649.
(9) Thiamin monophosphate => Thiamin diphosphate. ATP + Thiamin monophosphate <=> ADP + Thiamin diphosphate (R00617, EC 2.7.4.16). Catalysed by thiamine-monophosphate kinase: Psesu_0625.

Thiamine salvage pathway, HMP/HET => TMP (module M00899, partly present)
(1) 5-(2-Hydroxyethyl)-4-methylthiazole => 4-Methyl-5-(2-phosphooxyethyl)thiazole. Reaction R04448. No gene is listed for this step.
(2) New starting compound: 4-Amino-5-hydroxymethyl-2-methylpyrimidine => 4-Amino-2-methyl-5-(phosphooxymethyl)pyrimidine. ATP + 4-Amino-5-hydroxymethyl-2-methylpyrimidine <=> ADP + 4-Amino-2-methyl-5-(phosphooxymethyl)pyrimidine (R03471, EC 2.7.1.49). Catalysed by hydroxymethylpyrimidine/phosphomethylpyrimidine kinase: Psesu_1026.
(3) 4-Amino-2-methyl-5-(phosphooxymethyl)pyrimidine => 4-Amino-5-hydroxymethyl-2-methylpyrimidine diphosphate. Reaction R04509 (Psesu_1026), as in step 7 of module M00127.
(4) 4-Amino-5-hydroxymethyl-2-methylpyrimidine diphosphate + 4-Methyl-5-(2-phosphooxyethyl)thiazole => Thiamin monophosphate. 4-Amino-5-hydroxymethyl-2-methylpyrimidine diphosphate + 4-Methyl-5-(2-phosphooxyethyl)thiazole <=> Diphosphate + Thiamin monophosphate (R03223, EC 2.5.1.3). Catalysed by thiamine-phosphate pyrophosphorylase: Psesu_2649.

Further reactions
* Thiamin monophosphate => Thiamine. Thiamin monophosphate + H2O <=> Thiamine + Orthophosphate (R02135, EC 3.1.3.1, 3.1.3.100). Catalysed by alkaline phosphatase: Psesu_0781; ribosome biogenesis GTPase / thiamine phosphate phosphatase: Psesu_2732.
* Thiamin diphosphate => Thiamin monophosphate. Thiamin diphosphate + H2O <=> Thiamin monophosphate + Orthophosphate (R00615, EC 3.6.1.-). Catalysed by ribosome biogenesis GTPase / thiamine phosphate phosphatase: Psesu_2732.
* Thiamin diphosphate => Thiamin triphosphate. Thiamin diphosphate + ADP <=> Thiamin triphosphate + AMP (R11319, EC 2.7.4.3). Catalysed by adenylate kinase: Psesu_2635.
* D-Glyceraldehyde 3-phosphate + Pyruvate => 1-Deoxy-D-xylulose 5-phosphate. Pyruvate + D-Glyceraldehyde 3-phosphate <=> 1-Deoxy-D-xylulose 5-phosphate + CO2 (R05636, EC 2.2.1.7). Catalysed by 1-deoxy-D-xylulose-5-phosphate synthase: Psesu_1183.
